L-valine biosynthesis in Spiribacter aquaticus

Class: Amino-acid biosynthesis. Proteins placed by automatic annotation (unreviewed entries).

Sub-pathway: L-valine from pyruvate
Step 1 of 4: acetolactate synthase (EC 2.2.1.6). Genes: ilvB (FPL11_07825, A0A557RH93), ilvN (FPL11_05720, A0A557RK73)
  2 pyruvate + H(+) = (2S)-2-acetolactate + CO2 [RHEA:25249]
Step 2 of 4: ketol-acid reductoisomerase (NADP(+)) (EC 1.1.1.86); ketol-acid reductoisomerase [NAD(P)(+)] (EC 1.1.1.383). Genes: ilvC (FPL11_05715, A0A557RK88)
  (2R)-2,3-dihydroxy-3-methylbutanoate + NADP(+) = (2S)-2-acetolactate + NADPH + H(+) [RHEA:22068]
  (2R,3R)-2,3-dihydroxy-3-methylpentanoate + NADP(+) = (S)-2-ethyl-2-hydroxy-3-oxobutanoate + NADPH + H(+) [RHEA:13493]
Step 3 of 4: dihydroxy-acid dehydratase (EC 4.2.1.9). Genes: ilvD (FPL11_02650, A0A557RN38)
  (2R)-2,3-dihydroxy-3-methylbutanoate = 3-methyl-2-oxobutanoate + H2O [RHEA:24809]
  (2R,3R)-2,3-dihydroxy-3-methylpentanoate = (S)-3-methyl-2-oxopentanoate + H2O [RHEA:27694]
Step 4 of 4: branched-chain-amino-acid transaminase (EC 2.6.1.42). Genes: ilvE (FPL11_01580, A0A557RMK9)
  L-isoleucine + 2-oxoglutarate = (S)-3-methyl-2-oxopentanoate + L-glutamate [RHEA:24801]
  L-valine + 2-oxoglutarate = 3-methyl-2-oxobutanoate + L-glutamate [RHEA:24813]
  L-leucine + 2-oxoglutarate = 4-methyl-2-oxopentanoate + L-glutamate [RHEA:18321]
